IMP biosynthesis via de novo pathway in Acidianus ambivalens

Class: Purine metabolism. Proteins placed by automatic annotation (unreviewed entries).

Sub-pathway: N(1)-(5-phospho-D-ribosyl)glycinamide from 5-phospho-alpha-D-ribose 1-diphosphate
Step 1 of 2: amidophosphoribosyltransferase (EC 2.4.2.14). Genes: purF (D1866_00445, A0A650CS76), D1866_00440 (A0A650CSE5)
  5-phospho-beta-D-ribosylamine + L-glutamate + diphosphate = 5-phospho-alpha-D-ribose 1-diphosphate + L-glutamine + H2O [RHEA:14905]

Sub-pathway: N(2)-formyl-N(1)-(5-phospho-D-ribosyl)glycinamide from N(1)-(5-phospho-D-ribosyl)glycinamide (formate route)
Step 1 of 1: phosphoribosylglycinamide formyltransferase 2 (EC 6.3.1.21). Genes: purT (D1866_07125, A0A650CVK3)
  N(1)-(5-phospho-beta-D-ribosyl)glycinamide + formate + ATP = N(2)-formyl-N(1)-(5-phospho-beta-D-ribosyl)glycinamide + ADP + phosphate + H(+) [RHEA:24829]

Sub-pathway: 5-amino-1-(5-phospho-D-ribosyl)imidazole from N(2)-formyl-N(1)-(5-phospho-D-ribosyl)glycinamide
Step 1 of 2: phosphoribosylformylglycinamidine synthase (EC 6.3.5.3). Genes: purL (D1866_00450, A0A650CT42)
  N(2)-formyl-N(1)-(5-phospho-beta-D-ribosyl)glycinamide + L-glutamine + ATP + H2O = 2-formamido-N(1)-(5-O-phospho-beta-D-ribosyl)acetamidine + L-glutamate + ADP + phosphate + H(+) [RHEA:17129]
Step 1 of 2: phosphoribosylformylglycinamidine synthase (EC 6.3.5.3); glutaminase (EC 3.5.1.2). Genes: purQ (D1866_00455, A0A650CS73)
  N(2)-formyl-N(1)-(5-phospho-beta-D-ribosyl)glycinamide + L-glutamine + ATP + H2O = 2-formamido-N(1)-(5-O-phospho-beta-D-ribosyl)acetamidine + L-glutamate + ADP + phosphate + H(+) [RHEA:17129]
  L-glutamine + H2O = L-glutamate + NH4(+) [RHEA:15889]

Sub-pathway: 5-amino-1-(5-phospho-D-ribosyl)imidazole-4-carboxylate from 5-amino-1-(5-phospho-D-ribosyl)imidazole (N5-CAIR route)
Step 1 of 2: 5-(carboxyamino)imidazole ribonucleotide synthase (EC 6.3.4.18). Genes: purK (D1866_12425, A0A650CYY3)
  5-amino-1-(5-phospho-beta-D-ribosyl)imidazole + hydrogencarbonate + ATP = 5-carboxyamino-1-(5-phospho-D-ribosyl)imidazole + ADP + phosphate + 2 H(+) [RHEA:19317]
Step 2 of 2: 5-(carboxyamino)imidazole ribonucleotide mutase (EC 5.4.99.18). Genes: purE (D1866_12430, A0A650CY12)
  5-carboxyamino-1-(5-phospho-D-ribosyl)imidazole + H(+) = 5-amino-1-(5-phospho-D-ribosyl)imidazole-4-carboxylate [RHEA:13193]

Sub-pathway: 5-amino-1-(5-phospho-D-ribosyl)imidazole-4-carboxamide from 5-amino-1-(5-phospho-D-ribosyl)imidazole-4-carboxylate
Step 1 of 2: phosphoribosylaminoimidazolesuccinocarboxamide synthase (EC 6.3.2.6). Genes: purC (D1866_00465, A0A650CS72)
  5-amino-1-(5-phospho-D-ribosyl)imidazole-4-carboxylate + L-aspartate + ATP = (2S)-2-[5-amino-1-(5-phospho-beta-D-ribosyl)imidazole-4-carboxamido]succinate + ADP + phosphate + 2 H(+) [RHEA:22628]
Step 2 of 2: adenylosuccinate lyase (EC 4.3.2.2). Genes: D1866_11635 (A0A650CXH7)
  (2S)-2-[5-amino-1-(5-phospho-beta-D-ribosyl)imidazole-4-carboxamido]succinate = 5-amino-1-(5-phospho-beta-D-ribosyl)imidazole-4-carboxamide + fumarate [RHEA:23920]
  N(6)-(1,2-dicarboxyethyl)-AMP = fumarate + AMP [RHEA:16853]

Sub-pathway: 5-formamido-1-(5-phospho-D-ribosyl)imidazole-4-carboxamide from 5-amino-1-(5-phospho-D-ribosyl)imidazole-4-carboxamide (formate route)
Step 1 of 1: formate--phosphoribosylaminoimidazolecarboxamide ligase (EC 6.3.4.23). Genes: purP (D1866_11640, A0A650CY45)
  5-amino-1-(5-phospho-beta-D-ribosyl)imidazole-4-carboxamide + formate + ATP = 5-formamido-1-(5-phospho-D-ribosyl)imidazole-4-carboxamide + ADP + phosphate [RHEA:24836]

Not placed at a step:
Other members. Genes: D1866_00435 (A0A650CS20), D1866_00430 (A0A650CS89)
